# Multi-process regulation > Rop-GTPase regulatory system > small GTPase (ROP)

Organism: Carpinus fangiana
Source: MapMan bin assignment (PLAZA 5.0)

Genes assigned to this bin (6):
- Cfa014683
- Cfa011041
- Cfa013978
- Cfa003232
- Cfa000550
- Cfa007002

Identifier: 27.4.1
Parent bin: Multi-process regulation > Rop-GTPase regulatory system
